Pentose and glucuronate interconversions - Leucobacter coleopterorum
KEGG pathway leb00040
Organism: Leucobacter coleopterorum (Prokaryotes > Bacteria > Actinomycetota > Leucobacter)
Genes are placed on KEGG's reference pathway by orthology. The organism may not use every step.
Only part of this genome's gene assignments is listed here.
Class: Metabolism > Carbohydrate metabolism

[Reactions]
D-Ribulose 5-phosphate <=> D-Xylulose 5-phosphate (R01529, EC 5.1.3.1). Catalysed by ribulose-phosphate 3-epimerase: rpe (G7066_06265).
